Folate transport and metabolism - Clavibacter capsici
KEGG pathway ccap04981
Organism: Clavibacter capsici (Prokaryotes > Bacteria > Actinomycetota > Clavibacter)
Genes are placed on KEGG's reference pathway by orthology. The organism may not use every step.
Class: Organismal Systems > Digestive system

Genes
AES38_11800: 5-formyltetrahydrofolate cyclo-ligase [K01934; EC 6.3.3.2]
AES38_12170: serine hydroxymethyltransferase [K00600; EC 2.1.2.1]
AES38_13735: homocysteine methyltransferase [K00547; EC 2.1.1.10]
